Lipopolysaccharide biosynthesis in Candidatus Liberibacter asiaticus str. gxpsy
Subsystem of KBase model GCF_000346595.1, a genome-scale metabolic model of Candidatus Liberibacter asiaticus str. gxpsy. It holds 18 reactions and 7 genes.
The model file names no subsystems; reactions are grouped by the subsystem or pathway that their identifiers have in BiGG, VMH, KEGG or MetaCyc, so a group may be only a fragment of its pathway.

1. phosphoenolpyruvate:D-arabinose-5-phosphate C-(1-carboxyvinyl)transferase (phosphate-hydrolysing, 2-carboxy-2-oxoethyl-forming) (rxn02331_c0), EC 2.5.1.55, 4.1.2.16
   H2O + Phosphoenolpyruvate + D-Arabinose5-phosphate → Phosphate + 3-Deoxy-D-manno-octulosonate8-phosphate  (cytosol)
   Genes: WSI_RS02625
   KEGG R03254

2. 3-Deoxy-D-manno-octulosonate-8-phosphate 8-phosphohydrolase (rxn02404_c0), EC 3.1.3.45
   H2O + 3-Deoxy-D-manno-octulosonate8-phosphate → Phosphate + KDO  (cytosol)
   KEGG R03350

3. CTP:3-deoxy-D-manno-octulosonate cytidylyltransferase (rxn02405_c0), EC 2.7.7.38
   CTP + KDO → PPi + H+ + CMP-KDO  (cytosol)
   KEGG R03351

4. CMP-3-deoxy-D-manno-oct-2-ulosonate:(KDO)-lipid IVA 3-deoxy-D-manno-oct-2-ulosonate transferase (rxn03439_c0), EC 2.4.99.13
   CMP-KDO + KDO-lipid IV(A) ⇌ CMP + H+ + kdo2-lipid iva  (cytosol)
   Genes: WSI_RS01330
   KEGG R06285

5. Endotoxin Synthesis (lauroyl transferase) (rxn06865_c0), EC 2.3.1.-, 2.3.1.241
   kdo2-lipid iva + Dodecanoyl-ACP → Lauroyl-KDO2-lipid IV(A) + ACP  (cytosol)
   KEGG R05146

6. Endotoxin Synthesis (myristoyl transferase) (rxn06848_c0), EC 2.3.1.-
   Lauroyl-KDO2-lipid IV(A) + Myristoyl-ACP → kdo2-lipid a + ACP  (cytosol)
   KEGG R05075

7. CMP-3-deoxy-D-manno-oct-2-ulosonate:lipid IVA 3-deoxy-D-manno-oct-2-ulosonate transferase (rxn03182_c0), EC 2.4.99.12
   CMP-KDO + Lipid IV(A) ⇌ CMP + H+ + KDO-lipid IV(A)  (cytosol)
   Genes: WSI_RS01330
   KEGG R04658

8. (R)-3-Hydroxytetradecanoly-[acyl-carrier-protein]:UDP-N-acetyl-glucosamine 3-O-(3-hydroxytetradecanoyl)transferase (rxn06729_c0), EC 2.3.1.129
   UDP-N-acetylglucosamine + H+ + HMA → UDP-3-O-(beta-hydroxymyristoyl)-N-acetylglucosamine + ACP  (cytosol)
   Genes: WSI_RS02125
   KEGG R04567

9. UDP-3-O-[(3R)-3-hydroxymyristoyl]-N-acetylglucosamine amidohydrolase (rxn03146_c0), EC 3.5.1.108
   H2O + UDP-3-O-(beta-hydroxymyristoyl)-N-acetylglucosamine ⇌ Acetate + UDP-3-O-(beta-hydroxymyristoyl)-D-glucosamine  (cytosol)
   Genes: WSI_RS05205
   KEGG R04587

10. (3R)-3-hydroxymyristoyl-[acyl-carrier protein]:UDP-3-O-[(3R)-3-hydroxymyristoyl]-alpha-D-glucosamine N-acetyltransferase (rxn06723_c0), EC 2.3.1.191
   UDP-3-O-(beta-hydroxymyristoyl)-D-glucosamine + HMA → UDP-2,3-bis(3-hydroxytetradecanoyl)glucosamine + ACP  (cytosol)
   Genes: WSI_RS02115
   KEGG R04550

11. UDP-2,3-bis(3-hydroxytetradecanoyl)glucosamine:2,3-bis-(3-hydroxytetradecanoyl)-alpha-D-glucosaminyl-1-phosphate 2,3-bis(3-hydroxytetradecanoyl)-glucosaminyltransferase (rxn03159_c0), EC 2.4.1.182
   UDP-2,3-bis(3-hydroxytetradecanoyl)glucosamine + Lipid X ⇌ UDP + Lipid A disaccharide  (cytosol)
   Genes: WSI_RS02135
   KEGG R04606

12. ATP:2,3,2',3'-tetrakis(3-hydroxytetradecanoyl)-D-glucosaminyl-beta-D-1,6-glucosaminyl-alpha-phosphate 4-O'-phosphotransferase (rxn03181_c0), EC 2.7.1.130
   ATP + Lipid A disaccharide ⇌ ADP + H+ + Lipid IV(A)  (cytosol)
   Genes: WSI_RS01325
   KEGG R04657

13. UDP-2,3-bis[(3R)-3-hydroxymyristoyl]-alpha-D-glucosamine 2,3-bis[(3R)-3-hydroxymyristoyl]-beta-D-glucosaminyl 1-phosphate phosphohydrolase (rxn03130_c0), EC 3.6.1.54
   H2O + UDP-2,3-bis(3-hydroxytetradecanoyl)glucosamine → 2 H+ + UMP + Lipid X  (cytosol)
   KEGG R04549

14. D-glycero-beta-D-manno-heptose-7-phosphate aldose-ketose-isomerase (rxn03917_c0), EC 5.3.1.28
   Sedoheptulose7-phosphate → D-Glycero-D-manno-heptose7-phosphate  (cytosol)
   KEGG R09768

15. ATP:D-glycero-beta-D-manno-heptose 7-phosphate 1-phosphotransferase (rxn03918_c0), EC 2.7.1.167
   ATP + D-Glycero-D-manno-heptose7-phosphate → ADP + H+ + D-Glycero-D-manno-heptose1-7-bisphosphate  (cytosol)
   KEGG R05646

16. D-glycero-beta-D-manno-heptose 1,7-bisphosphate 7-phosphohydrolase (rxn03919_c0), EC 3.1.3.82
   H2O + D-Glycero-D-manno-heptose1-7-bisphosphate → Phosphate + D-Glycero-D-manno-heptose1-phosphate  (cytosol)
   KEGG R05647

17. ATP:D-glycero-beta-D-manno-heptose 1-phosphate adenylyltransferase (rxn03916_c0), EC 2.7.7.70
   ATP + D-Glycero-D-manno-heptose1-phosphate → PPi + ADP-D-glycero-D-manno-heptose  (cytosol)
   KEGG R05644

18. ADP-D-glycero-D-manno-heptose 6-epimerase (rxn03511_c0), EC 5.1.3.20
   ADP-D-glycero-D-manno-heptose → ADP-L-glycero-D-manno-heptose  (cytosol)
   KEGG R05176

Genes: WSI_RS01325, WSI_RS02625, WSI_RS02135, WSI_RS02115, WSI_RS05205, WSI_RS01330, WSI_RS02125